Chromatin organisation > DNA methylation > RNA-independent DNA methylation > DNA methyltransferase (MET)
Lactuca sativa, MapMan bin assignment (PLAZA 5.0)

Identifier: 12.5.2.2
Parent bin: Chromatin organisation > DNA methylation > RNA-independent DNA methylation

Genes assigned to this bin (1):
- Lsat_1_v5_gn_7_75121
